1-deoxy-D-xylulose 5-phosphate biosynthesis in Arsukibacterium tuosuense

Class: Metabolic intermediate biosynthesis. Proteins placed by automatic annotation (unreviewed entries).

Sub-pathway: 1-deoxy-D-xylulose 5-phosphate from D-glyceraldehyde 3-phosphate and pyruvate
Step 1 of 1: 1-deoxy-D-xylulose-5-phosphate synthase (EC 2.2.1.7). Genes: dxs (SAMN06297280_2928, A0A285J6G3)
  D-glyceraldehyde 3-phosphate + pyruvate + H(+) = 1-deoxy-D-xylulose 5-phosphate + CO2 [RHEA:12605]
